Plasmalogen biosynthesis

Organism: Canis familiaris
Source: Reactome R-CFA-75896; GO: ether lipid biosynthetic process (GO:0008611)

Inferred computationally, by protein orthology, from the curated human pathway; names of forms and residue numbers follow that pathway's proteins.

PMID: 10553003, 11275267

Parent pathway: Wax and plasmalogen biosynthesis

Steps, following the curated links (steps without a link are placed after those that make their inputs):

Step 1: palmitoyl-CoA + DHAP => 1-palmitoylglycerone phosphate + CoASH
Equation: DHAP + PalmCoA => Palmitoylglycerone phosphate + CoA-SH
Takes place in: peroxisomal matrix
Enzyme or catalyst: GNPAT:AGPS complex, glycerone-phosphate O-acyltransferase activity (active unit: GNPAT) (EC 2.3.1.42)
Where:
  DHAP = glycerone phosphate(2-)
  PalmCoA = palmitoyl-CoA(4-)
  Palmitoylglycerone phosphate = 1-palmitoylglycerone 3-phosphate(2-)
  CoA-SH = coenzyme A(4-)
  GNPAT:AGPS complex = complex of GNPAT, AGPS:FAD
  AGPS:FAD = complex of FAD(3-), AGPS
PMID: 11237722, 9536089, 8186247, 10215861
Followed by: step 2

Step 2: 1-palmitoylglycerone phosphate + hexadecanol => O-hexadecylglycerone phosphate + palmitate
Equation: Palmitoylglycerone phosphate + HXOL => GO3P + PALM
Takes place in: peroxisomal matrix
Enzyme or catalyst: GNPAT:AGPS complex, alkylglycerone-phosphate synthase activity (active unit: AGPS:FAD) (EC 2.5.1.26)
Where:
  HXOL = hexadecan-1-ol
  GO3P = 1-alkylglycerone 3-phosphate(2-)
  PALM = hexadecanoate
PMID: 10692424, 10215861, 10415121
Follows, from another pathway: ABCD1-3 dimers transfer LCFAs from cytosol to peroxisomal matrix (in ABC transporters in lipid homeostasis)

Step 3: DHRS7B reduces GO3P to HXDG3P
Equation: H+ + GO3P + NADPH => HXDG3P + NADP+
Takes place in: cytosol
Enzyme or catalyst: DHRS7B [peroxisomal membrane], acylglycerone-phosphate reductase (NADP+) activity (EC 1.1.1.101)
Where:
  HXDG3P = 1-hexadecyl-sn-glycerol 3-phosphate
PMID: 2335525, 22863804
Leads on, in another pathway, to: 1-acyl LPA is acylated to PA by AGPAT (LPAAT) (in Synthesis of PA)

Members (3): AGPS, DHRS7B, GNPAT